iMT1026V3 (YeastsModels): Riboflavin metabolism
Organism: Komagataella phaffii GS115
3 reactions and 2 genes.

1. 5-amino-6-(5-phosphoribosylamino)uracil reductase (APRAUR), EC 1.1.1.193
   NADP + 5-Amino-6-(5'-phosphoribitylamino)uracil → H+ + NADPH + 5-Amino-6-(5'-phosphoribosylamino)uracil  (cytosol)
   Genes: PAS_chr3_0156

2. diaminohydroxyphosphoribosylaminopryrimidine deaminase (25drapp) (DHPPDA2), EC 3.5.4.26
   H2O + H+ + 2,5-Diamino-6-(5'-phosphoribosylamino)-4-pyrimidineone → Ammonium + 5-Amino-6-(5'-phosphoribosylamino)uracil  (cytosol)
   Genes: PAS_chr1-3_0239

3. FAD diphosphatase (FADDP), EC 3.6.1.9, 3.6.1.18
   H2O + FAD → 2 H+ + AMP + FMN  (cytosol)